Organism: Streptomyces lydicus. Proteins placed by automatic annotation (unreviewed entries).

Sub-pathway: isocitrate from oxaloacetate
Step 1 of 2: citrate synthase (unknown stereospecificity) (EC 2.3.3.16); citrate (Si)-synthase (EC 2.3.3.1). Genes: SL103_05540 (A0A1D7VGA5), SL103_26940 (A0A1D7VRN2)
  oxaloacetate + acetyl-CoA + H2O = citrate + CoA + H(+) [RHEA:16845]
Step 2 of 2: aconitate hydratase (EC 4.2.1.3). Genes: SL103_26240 (A0A1D7VS01)
  citrate = D-threo-isocitrate [RHEA:10336]

Sub-pathway: succinyl-CoA from 2-oxoglutarate (dehydrogenase route)
Step 1 of 1: dihydrolipoyllysine-residue succinyltransferase (EC 2.3.1.61); oxoglutarate dehydrogenase (succinyl-transferring) (EC 1.2.4.2); 2-hydroxy-3-oxoadipate synthase (EC 2.2.1.5); 2-oxoglutarate decarboxylase (EC 4.1.1.71). Genes: kgd (SL103_29315, A0A1D7VSR9)
  N(6)-[(R)-dihydrolipoyl]-L-lysyl-[protein] + succinyl-CoA = N(6)-[(R)-S(8)-succinyldihydrolipoyl]-L-lysyl-[protein] + CoA [RHEA:15213]
  N(6)-[(R)-lipoyl]-L-lysyl-[protein] + 2-oxoglutarate + H(+) = N(6)-[(R)-S(8)-succinyldihydrolipoyl]-L-lysyl-[protein] + CO2 [RHEA:12188]
  glyoxylate + 2-oxoglutarate + H(+) = 2-hydroxy-3-oxoadipate + CO2 [RHEA:14341]
  2-oxoglutarate + H(+) = succinate semialdehyde + CO2 [RHEA:10524]

Sub-pathway: succinate from succinyl-CoA (ligase route)
Step 1 of 1: succinate--CoA ligase (ADP-forming) (EC 6.2.1.5); succinate--CoA ligase (GDP-forming) (EC 6.2.1.4). Genes: sucC (SL103_31675, A0A1D7VTY1), sucD (SL103_31670, A0A1D7VUP4)
  succinate + ATP + CoA = succinyl-CoA + ADP + phosphate [RHEA:17661]
  GTP + succinate + CoA = succinyl-CoA + GDP + phosphate [RHEA:22120]

Sub-pathway: fumarate from succinate (eukaryal route)
Step 1 of 1: succinate dehydrogenase (EC 1.3.5.1). Genes: SL103_31375 (A0A1D7VTV0)
  a quinone + succinate = fumarate + a quinol [RHEA:40523]

Sub-pathway: (S)-malate from fumarate
Step 1 of 1: fumarate hydratase (EC 4.2.1.2). Genes: aspA (SL103_30560, A0A1D7VTF0)
  (S)-malate = fumarate + H2O [RHEA:12460]

Not placed at a step:
Other members. Genes: SL103_31960 (A0A1D7VU58)

Pathway: tricarboxylic acid cycle (carbohydrate metabolism) in Streptomyces lydicus.
